MapMan bin: Protein biosynthesis > ribosome biogenesis > small ribosomal subunit (SSU) > SSU proteome > component RPS8
Species: Oryza sativa Kitaake
Database: MapMan bin assignment (PLAZA 5.0)
Identifier: 17.1.3.1.9
Parent bin: Protein biosynthesis > ribosome biogenesis > small ribosomal subunit (SSU) > SSU proteome

Genes assigned to this bin (2):
- OsKitaake02g173400
- OsKitaake04g086400
